Organism: Arabidopsis thaliana
Source: MapMan bin assignment (Mercator4 X4, Ensembl Plants 39)

Genes assigned to this bin (1):
- AT2G40360 (Transducin/WD40 repeat-like superfamily protein)

MapMan bin: Protein biosynthesis > cytosolic ribosome > large subunit (LSU) > LSU processome component > PES-BOP1-WDR12 (PeBoW) complex > BOP1 component
Identifier: 17.1.1.2.1.2
Parent bin: Protein biosynthesis > cytosolic ribosome > large subunit (LSU) > LSU processome component > PES-BOP1-WDR12 (PeBoW) complex
